Phosphatidylglycerol biosynthesis in Fasciola hepatica

Class: Phospholipid metabolism. Proteins placed by automatic annotation (unreviewed entries).

Sub-pathway: phosphatidylglycerol from CDP-diacylglycerol
Step 1 of 2: CDP-diacylglycerol--glycerol-3-phosphate 1-phosphatidyltransferase (EC 2.7.8.5). Genes: D915_003211 (A0A4E0RE56)
  a CDP-1,2-diacyl-sn-glycerol + sn-glycerol 3-phosphate = a 1,2-diacyl-sn-glycero-3-phospho-(1'-sn-glycero-3'-phosphate) + CMP + H(+) [RHEA:12593]
